KDO(2)-lipid A biosynthesis in Maritalea myrionectae

Class: Glycolipid biosynthesis. Proteins placed by automatic annotation (unreviewed entries).

Other members. Genes: acpP (MXMO3_02453, A0A2R4MG78)
